Selenocompound metabolism - Massilia violaceinigra
KEGG pathway mass00450
Organism: Massilia violaceinigra (Prokaryotes > Bacteria > Betaproteobacteria > Massilia)
Projected from a reference pathway through KEGG orthologs, so not all of it need apply to this organism.
Only part of this genome's gene assignments is listed here.
Class: Metabolism > Metabolism of other amino acids

Reactions:
  Selenate => Adenylyl selenate. ATP + Selenate <=> Diphosphate + Adenylyl selenate (R04929, EC 2.7.7.4). Catalysed by sulfate adenylyltransferase subunit 1: CR152_30990.
  Se-Methyl-L-selenocysteine => Methaneselenol. Se-Methyl-L-selenocysteine + H2O <=> Pyruvate + Ammonia + Methaneselenol (R09366, EC 4.4.1.1). Catalysed by cystathionine gamma-lyase: CR152_31120.
  L-Selenomethionine => Methaneselenol. L-Selenomethionine + H2O <=> Methaneselenol + Ammonia + 2-Oxobutanoate (R04770, EC 4.4.1.1). Catalysed by cystathionine gamma-lyase: CR152_31120.
